# Cfh
Organism: Rattus norvegicus

Receptors in cell-cell communication lists:
1. Itgam: listed by ConnectomeDB2025; inferred from the human pair; PMID 9558116
2. Itgb2: listed by ConnectomeDB2025; inferred from the human pair; PMID 9558116
3. Sell (L-selectin): listed by ConnectomeDB2025; inferred from the human pair; PMID 10377245